Organism: Daucus carota
Source: PlantRegMap
Method: promoter scan with the factor's binding motif, no further support

Genes with the motif in their promoter (891):
DCAR_000325, DCAR_000337, DCAR_000427, DCAR_000533, DCAR_000611, DCAR_000671, DCAR_000701, DCAR_000809, DCAR_000840, DCAR_000906, DCAR_000920, DCAR_000928, DCAR_000953, DCAR_000977, DCAR_001143, DCAR_001155, DCAR_001188, DCAR_001190, DCAR_001196, DCAR_001280, DCAR_001305, DCAR_001311, DCAR_001313, DCAR_001354, DCAR_001392,
DCAR_001393, DCAR_001511, DCAR_001551, DCAR_001555, DCAR_001569, DCAR_001572, DCAR_001682, DCAR_001700, DCAR_001784, DCAR_001796, DCAR_001836, DCAR_001966, DCAR_002051, DCAR_002098, DCAR_002119, DCAR_002136, DCAR_002153, DCAR_002215, DCAR_002218, DCAR_002261, DCAR_002293, DCAR_002303, DCAR_002333, DCAR_002342, DCAR_002356,
DCAR_002409, DCAR_002434, DCAR_002512, DCAR_002531, DCAR_002569, DCAR_002580, DCAR_002607, DCAR_002616, DCAR_002656, DCAR_002687, DCAR_002712, DCAR_002782, DCAR_002832, DCAR_002833, DCAR_002847, DCAR_002848, DCAR_002852, DCAR_002879, DCAR_002932, DCAR_002964, DCAR_002968, DCAR_002984, DCAR_003014, DCAR_003015, DCAR_003040,
DCAR_003054, DCAR_003094, DCAR_003128, DCAR_003145, DCAR_003189, DCAR_003196, DCAR_003259, DCAR_003288, DCAR_003289, DCAR_003298, DCAR_003307, DCAR_003332, DCAR_003392, DCAR_003461, DCAR_003462, DCAR_003481, DCAR_003482, DCAR_003506, DCAR_003521, DCAR_003528, DCAR_003608, DCAR_003620, DCAR_003632, DCAR_003657, DCAR_003681,
DCAR_003725, DCAR_003747, DCAR_003765, DCAR_003796, DCAR_003802, DCAR_003816, DCAR_003817, DCAR_003822, DCAR_003839, DCAR_003851, DCAR_003873, DCAR_003899, DCAR_004022, DCAR_004024, DCAR_004102, DCAR_004151, DCAR_004155, DCAR_004183, DCAR_004210, DCAR_004222, DCAR_004234, DCAR_004319, DCAR_004345, DCAR_004425, DCAR_004480,
DCAR_004537, DCAR_004685, DCAR_004698, DCAR_004752, DCAR_004778, DCAR_004826, DCAR_004863, DCAR_004906, DCAR_004917, DCAR_004950, DCAR_004983, DCAR_005045, DCAR_005061, DCAR_005075, DCAR_005158, DCAR_005189, DCAR_005195, DCAR_005333, DCAR_005417, DCAR_005462, DCAR_005519, DCAR_005546, DCAR_005603, DCAR_005610, DCAR_005692,
DCAR_005713, DCAR_005726, DCAR_005748, DCAR_005776, DCAR_005827, DCAR_005864, DCAR_005865, DCAR_005869, DCAR_005943, DCAR_005953, DCAR_005998, DCAR_006087, DCAR_006149, DCAR_006180, DCAR_006220, DCAR_006242, DCAR_006298, DCAR_006453, DCAR_006475, DCAR_006482, DCAR_006514, DCAR_006576, DCAR_006592, DCAR_006610, DCAR_006634,
DCAR_006640, DCAR_006735, DCAR_006776, DCAR_006802, DCAR_006825, DCAR_006826, DCAR_007000, DCAR_007097, DCAR_007103, DCAR_007237, DCAR_007260, DCAR_007261, DCAR_007300, DCAR_007323, DCAR_007330, DCAR_007383, DCAR_007415, DCAR_007416, DCAR_007447, DCAR_007449, DCAR_007489, DCAR_007512, DCAR_007626, DCAR_007644, DCAR_007752,
DCAR_007782, DCAR_007858, DCAR_007862, DCAR_007863, DCAR_007912, DCAR_007919, DCAR_007939, DCAR_007958, DCAR_007979, DCAR_008011, DCAR_008060, DCAR_008092, DCAR_008118, DCAR_008141, DCAR_008187, DCAR_008197, DCAR_008238, DCAR_008252, DCAR_008309, DCAR_008356, DCAR_008404, DCAR_008460, DCAR_008590, DCAR_008616, DCAR_008712,
DCAR_008793, DCAR_008795, DCAR_008798, DCAR_008853, DCAR_008859, DCAR_008887, DCAR_008909, DCAR_008915, DCAR_008917, DCAR_008966, DCAR_008970, DCAR_008988, DCAR_009027, DCAR_009032, DCAR_009068, DCAR_009075, DCAR_009134, DCAR_009176, DCAR_009179, DCAR_009209, DCAR_009210, DCAR_009232, DCAR_009254, DCAR_009287, DCAR_009356,
DCAR_009406, DCAR_009458, DCAR_009556, DCAR_009557, DCAR_009605, DCAR_009683, DCAR_009720, DCAR_009817, DCAR_009846, DCAR_009851, DCAR_009874, DCAR_009975, DCAR_010072, DCAR_010188, DCAR_010223, DCAR_010262, DCAR_010270, DCAR_010341, DCAR_010540, DCAR_010565, DCAR_010566, DCAR_010608, DCAR_010660, DCAR_010692, DCAR_010693,
DCAR_010743, DCAR_010771, DCAR_010851, DCAR_010887, DCAR_011005, DCAR_011038, DCAR_011040, DCAR_011065, DCAR_011080, DCAR_011152, DCAR_011223, DCAR_011352, DCAR_011356, DCAR_011412, DCAR_011527, DCAR_011552, DCAR_011591, DCAR_011594, DCAR_011623, DCAR_011667, DCAR_011738, DCAR_011853, DCAR_011858, DCAR_011859, DCAR_011876,
DCAR_011878, DCAR_011879, DCAR_011918, DCAR_011973, DCAR_012006, DCAR_012097, DCAR_012143, DCAR_012146, DCAR_012227, DCAR_012259, DCAR_012262, DCAR_012281, DCAR_012355, DCAR_012387, DCAR_012456, DCAR_012467, DCAR_012472, DCAR_012487, DCAR_012491, DCAR_012498, DCAR_012505, DCAR_012542, DCAR_012563, DCAR_012570, DCAR_012586,
DCAR_012662, DCAR_012751, DCAR_012791, DCAR_012815, DCAR_013007, DCAR_013071, DCAR_013126, DCAR_013153, DCAR_013154, DCAR_013177, DCAR_013236, DCAR_013354, DCAR_013368, DCAR_013412, DCAR_013429, DCAR_013547, DCAR_013584, DCAR_013607, DCAR_013621, DCAR_013628, DCAR_013640, DCAR_013666, DCAR_013699, DCAR_013766, DCAR_013815,
DCAR_013862, DCAR_013873, DCAR_013909, DCAR_013935, DCAR_013975, DCAR_013976, DCAR_013980, DCAR_014014, DCAR_014039, DCAR_014041, DCAR_014113, DCAR_014123, DCAR_014128, DCAR_014133, DCAR_014182, DCAR_014213, DCAR_014266, DCAR_014271, DCAR_014274, DCAR_014298, DCAR_014310, DCAR_014323, DCAR_014342, DCAR_014351, DCAR_014382,
DCAR_014395, DCAR_014423, DCAR_014459, DCAR_014469, DCAR_014483, DCAR_014532, DCAR_014533, DCAR_014576, DCAR_014602, DCAR_014603, DCAR_014625, DCAR_014636, DCAR_014682, DCAR_014707, DCAR_014720, DCAR_014749, DCAR_014821, DCAR_014840, DCAR_014841, DCAR_014848, DCAR_014893, DCAR_014901, DCAR_014912, DCAR_014920, DCAR_014945,
DCAR_014971, DCAR_015002, DCAR_015016, DCAR_015022, DCAR_015035, DCAR_015042, DCAR_015063, DCAR_015074, DCAR_015078, DCAR_015087, DCAR_015157, DCAR_015165, DCAR_015205, DCAR_015263, DCAR_015278, DCAR_015310, DCAR_015312, DCAR_015356, DCAR_015362, DCAR_015370, DCAR_015421, DCAR_015426, DCAR_015459, DCAR_015489, DCAR_015587,
DCAR_015588, DCAR_015593, DCAR_015606, DCAR_015708, DCAR_015724, DCAR_015764, DCAR_015813, DCAR_015817, DCAR_015922, DCAR_015923, DCAR_015989, DCAR_016013, DCAR_016076, DCAR_016121, DCAR_016137, DCAR_016174, DCAR_016276, DCAR_016299, DCAR_016311, DCAR_016345, DCAR_016353, DCAR_016391, DCAR_016473, DCAR_016536, DCAR_016622,
DCAR_016645, DCAR_016742, DCAR_016771, DCAR_016848, DCAR_016853, DCAR_016867, DCAR_016873, DCAR_016874, DCAR_016894, DCAR_016915, DCAR_016976, DCAR_017007, DCAR_017043, DCAR_017046, DCAR_017048, DCAR_017158, DCAR_017245, DCAR_017307, DCAR_017403, DCAR_017407, DCAR_017416, DCAR_017525, DCAR_017545, DCAR_017611, DCAR_017614,
DCAR_017658, DCAR_017659, DCAR_017682, DCAR_017708, DCAR_017758, DCAR_017762, DCAR_017779, DCAR_017793, DCAR_017820, DCAR_017860, DCAR_017945, DCAR_018079, DCAR_018212, DCAR_018244, DCAR_018398, DCAR_018501, DCAR_018502, DCAR_018631, DCAR_018706, DCAR_018889, DCAR_018890, DCAR_018891, DCAR_018907, DCAR_019021, DCAR_019120,
DCAR_019123, DCAR_019136, DCAR_019145, DCAR_019182, DCAR_019191, DCAR_019211, DCAR_019231, DCAR_019305, DCAR_019348, DCAR_019366, DCAR_019369, DCAR_019379, DCAR_019442, DCAR_019451, DCAR_019460, DCAR_019483, DCAR_019512, DCAR_019541, DCAR_019583, DCAR_019589, DCAR_019613, DCAR_019630, DCAR_019633, DCAR_019650, DCAR_019671,
DCAR_019808, DCAR_019877, DCAR_019943, DCAR_020062, DCAR_020104, DCAR_020113, DCAR_020124, DCAR_020141, DCAR_020154, DCAR_020173, DCAR_020185, DCAR_020235, DCAR_020238, DCAR_020268, DCAR_020342, DCAR_020360, DCAR_020388, DCAR_020411, DCAR_020445, DCAR_020446, DCAR_020455, DCAR_020464, DCAR_020699, DCAR_020942, DCAR_021077,
DCAR_021078, DCAR_021125, DCAR_021238, DCAR_021349, DCAR_021395, DCAR_021447, DCAR_021522, DCAR_021571, DCAR_021595, DCAR_021704, DCAR_021745, DCAR_021753, DCAR_021763, DCAR_021784, DCAR_021813, DCAR_021829, DCAR_021841, DCAR_021883, DCAR_021895, DCAR_021957, DCAR_021964, DCAR_021971, DCAR_021990, DCAR_022012, DCAR_022024,
DCAR_022054, DCAR_022067, DCAR_022194, DCAR_022195, DCAR_022196, DCAR_022198, DCAR_022200, DCAR_022201, DCAR_022203, DCAR_022205, DCAR_022207, DCAR_022209, DCAR_022211, DCAR_022213, DCAR_022215, DCAR_022217, DCAR_022218, DCAR_022220, DCAR_022222, DCAR_022224, DCAR_022240, DCAR_022242, DCAR_022278, DCAR_022282, DCAR_022414,
DCAR_022420, DCAR_022440, DCAR_022474, DCAR_022520, DCAR_022539, DCAR_022616, DCAR_022619, DCAR_022669, DCAR_022896, DCAR_022903, DCAR_022932, DCAR_022948, DCAR_022971, DCAR_022986, DCAR_023004, DCAR_023033, DCAR_023052, DCAR_023057, DCAR_023093, DCAR_023217, DCAR_023337, DCAR_023363, DCAR_023376, DCAR_023397, DCAR_023419,
DCAR_023442, DCAR_023521, DCAR_023576, DCAR_023579, DCAR_023613, DCAR_023631, DCAR_023649, DCAR_023728, DCAR_023783, DCAR_023822, DCAR_023926, DCAR_023953, DCAR_023977, DCAR_023987, DCAR_024016, DCAR_024036, DCAR_024037, DCAR_024040, DCAR_024043, DCAR_024091, DCAR_024125, DCAR_024150, DCAR_024189, DCAR_024264, DCAR_024293,
DCAR_024319, DCAR_024345, DCAR_024350, DCAR_024397, DCAR_024398, DCAR_024399, DCAR_024415, DCAR_024435, DCAR_024467, DCAR_024540, DCAR_024563, DCAR_024574, DCAR_024575, DCAR_024584, DCAR_024605, DCAR_024607, DCAR_024633, DCAR_024699, DCAR_024777, DCAR_024842, DCAR_024847, DCAR_024856, DCAR_024871, DCAR_024873, DCAR_024874,
DCAR_024880, DCAR_024909, DCAR_024915, DCAR_024929, DCAR_024948, DCAR_025146, DCAR_025147, DCAR_025188, DCAR_025227, DCAR_025305, DCAR_025352, DCAR_025363, DCAR_025382, DCAR_025398, DCAR_025462, DCAR_025613, DCAR_025622, DCAR_025630, DCAR_025632, DCAR_025638, DCAR_025689, DCAR_025695, DCAR_025710, DCAR_025749, DCAR_025775,
DCAR_025776, DCAR_025865, DCAR_025933, DCAR_026054, DCAR_026062, DCAR_026068, DCAR_026105, DCAR_026108, DCAR_026143, DCAR_026153, DCAR_026171, DCAR_026263, DCAR_026275, DCAR_026387, DCAR_026479, DCAR_026494, DCAR_026529, DCAR_026530, DCAR_026553, DCAR_026559, DCAR_026567, DCAR_026572, DCAR_026625, DCAR_026626, DCAR_026740,
DCAR_026777, DCAR_026790, DCAR_026809, DCAR_026836, DCAR_026847, DCAR_026981, DCAR_026984, DCAR_026996, DCAR_027100, DCAR_027126, DCAR_027135, DCAR_027148, DCAR_027158, DCAR_027226, DCAR_027250, DCAR_027315, DCAR_027340, DCAR_027369, DCAR_027370, DCAR_027378, DCAR_027380, DCAR_027422, DCAR_027518, DCAR_027521, DCAR_027577,
DCAR_027590, DCAR_027591, DCAR_027605, DCAR_027611, DCAR_027622, DCAR_027659, DCAR_027675, DCAR_027677, DCAR_027767, DCAR_027805, DCAR_027811, DCAR_027825, DCAR_027833, DCAR_027870, DCAR_027946, DCAR_027955, DCAR_027964, DCAR_027965, DCAR_028022, DCAR_028056, DCAR_028116, DCAR_028212, DCAR_028244, DCAR_028294, DCAR_028295,
DCAR_028332, DCAR_028370, DCAR_028380, DCAR_028381, DCAR_028404, DCAR_028492, DCAR_028495, DCAR_028520, DCAR_028527, DCAR_028546, DCAR_028552, DCAR_028580, DCAR_028631, DCAR_028675, DCAR_028696, DCAR_028700, DCAR_028753, DCAR_028774, DCAR_028797, DCAR_028851, DCAR_028855, DCAR_028862, DCAR_028918, DCAR_028965, DCAR_029004,
DCAR_029020, DCAR_029058, DCAR_029081, DCAR_029146, DCAR_029149, DCAR_029164, DCAR_029210, DCAR_029212, DCAR_029248, DCAR_029268, DCAR_029285, DCAR_029328, DCAR_029379, DCAR_029385, DCAR_029419, DCAR_029423, DCAR_029471, DCAR_029497, DCAR_029522, DCAR_029595, DCAR_029642, DCAR_029700, DCAR_029715, DCAR_029758, DCAR_029805,
DCAR_029809, DCAR_029837, DCAR_029893, DCAR_029908, DCAR_029996, DCAR_030003, DCAR_030039, DCAR_030063, DCAR_030070, DCAR_030149, DCAR_030190, DCAR_030196, DCAR_030200, DCAR_030218, DCAR_030247, DCAR_030303, DCAR_030382, DCAR_030438, DCAR_030465, DCAR_030568, DCAR_030645, DCAR_030737, DCAR_030741, DCAR_030852, DCAR_030880,
DCAR_030882, DCAR_030903, DCAR_030911, DCAR_030940, DCAR_031034, DCAR_031080, DCAR_031124, DCAR_031148, DCAR_031184, DCAR_031265, DCAR_031282, DCAR_031301, DCAR_031370, DCAR_031381, DCAR_031392, DCAR_031394, DCAR_031474, DCAR_031480, DCAR_031490, DCAR_031500, DCAR_031572, DCAR_031666, DCAR_031683, DCAR_031749, DCAR_031795,
DCAR_031802, DCAR_031829, DCAR_031831, DCAR_031861, DCAR_031883, DCAR_031884, DCAR_031913, DCAR_032117, DCAR_032145, DCAR_032146, DCAR_032165, DCAR_032272, DCAR_032352, DCAR_032513, DCAR_032514, DCAR_032515

Regulon: DCAR_000809 targets
